Organism: Phenylobacterium deserti. Proteins placed by automatic annotation (unreviewed entries).

Sub-pathway: (S)-tetrahydrodipicolinate from L-aspartate
Step 1 of 4: aspartate kinase (EC 2.7.2.4). Genes: DJ018_01255 (A0A328ASG5)
  L-aspartate + ATP = 4-phospho-L-aspartate + ADP [RHEA:23776]
Step 2 of 4: aspartate-semialdehyde dehydrogenase (EC 1.2.1.11). Genes: asd (DJ018_04690, A0A328AWL5)
  L-aspartate 4-semialdehyde + phosphate + NADP(+) = 4-phospho-L-aspartate + NADPH + H(+) [RHEA:24284]
Step 3 of 4: 4-hydroxy-tetrahydrodipicolinate synthase (EC 4.3.3.7). Genes: dapA (DJ018_17545, A0A328AC75)
  L-aspartate 4-semialdehyde + pyruvate = (2S,4S)-4-hydroxy-2,3,4,5-tetrahydrodipicolinate + H2O + H(+) [RHEA:34171]
Step 4 of 4: 4-hydroxy-tetrahydrodipicolinate reductase (EC 1.17.1.8). Genes: dapB (DJ018_04325, A0A328AS91)
  (S)-2,3,4,5-tetrahydrodipicolinate + NAD(+) + H2O = (2S,4S)-4-hydroxy-2,3,4,5-tetrahydrodipicolinate + NADH + H(+) [RHEA:35323]
  (S)-2,3,4,5-tetrahydrodipicolinate + NADP(+) + H2O = (2S,4S)-4-hydroxy-2,3,4,5-tetrahydrodipicolinate + NADPH + H(+) [RHEA:35331]

Sub-pathway: LL-2,6-diaminopimelate from (S)-tetrahydrodipicolinate (succinylase route)
Step 1 of 3: 2,3,4,5-tetrahydropyridine-2,6-dicarboxylate N-succinyltransferase (EC 2.3.1.117). Genes: dapD (DJ018_07800, A0A328ATD3)
  (S)-2,3,4,5-tetrahydrodipicolinate + succinyl-CoA + H2O = (S)-2-succinylamino-6-oxoheptanedioate + CoA [RHEA:17325]
Step 3 of 3: succinyl-diaminopimelate desuccinylase (EC 3.5.1.18). Genes: dapE (DJ018_07780, A0A328AU65)
  N-succinyl-(2S,6S)-2,6-diaminopimelate + H2O = (2S,6S)-2,6-diaminopimelate + succinate [RHEA:22608]

Sub-pathway: DL-2,6-diaminopimelate from LL-2,6-diaminopimelate
Step 1 of 1: diaminopimelate epimerase (EC 5.1.1.7). Genes: dapF (DJ018_05640, A0A328AQX0)
  (2S,6S)-2,6-diaminopimelate = meso-2,6-diaminopimelate [RHEA:15393]

Sub-pathway: L-lysine from DL-2,6-diaminopimelate
Step 1 of 1: diaminopimelate decarboxylase (EC 4.1.1.20). Genes: lysA (DJ018_09475, A0A328AV74)
  meso-2,6-diaminopimelate + H(+) = L-lysine + CO2 [RHEA:15101]

Pathway: L-lysine biosynthesis via DAP pathway (amino-acid biosynthesis) in Phenylobacterium deserti.
